A KEGG organism pathway
Organism: Microbulbifer celer (Prokaryotes > Bacteria > other Gammaproteobacteria > Microbulbifer)
Projected from a reference pathway through KEGG orthologs, so not all of it need apply to this organism.

[Reactions]
* L-Asparagine => L-Aspartate. L-Asparagine + H2O <=> L-Aspartate + Ammonia (R00485, EC 3.5.1.1). Catalysed by L-asparaginase: LPW13_13970; L-asparaginase / beta-aspartyl-peptidase: LPW13_08860.
* 3-Cyano-L-alanine => gamma-Glutamyl-beta-cyanoalanine. 3-Cyano-L-alanine + L-Glutamate <=> gamma-Glutamyl-beta-cyanoalanine + H2O (R03970, EC 2.3.2.2). Catalysed by gamma-glutamyltranspeptidase / glutathione hydrolase: ggt (LPW13_09355), ggt (LPW13_16440).
* 3-Aminopropiononitrile => gamma-Glutamyl-beta-aminopropiononitrile. 3-Aminopropiononitrile + L-Glutamate <=> gamma-Glutamyl-beta-aminopropiononitrile + H2O (R03971, EC 2.3.2.2). Catalysed by gamma-glutamyltranspeptidase / glutathione hydrolase: ggt.
* Dhurrin => (S)-4-Hydroxymandelonitrile. Dhurrin + H2O <=> (S)-4-Hydroxymandelonitrile + beta-D-Glucose (R10035, EC 3.2.1.21). Catalysed by beta-glucosidase: LPW13_09450, LPW13_12605, LPW13_12810, LPW13_13060.
* Glycine <=> L-Serine. 5,10-Methylenetetrahydrofolate + Glycine + H2O <=> Tetrahydrofolate + L-Serine (R00945, EC 2.1.2.1). Catalysed by glycine hydroxymethyltransferase: LPW13_00505.
* Prunasin => Mandelonitrile. Prunasin + H2O <=> Mandelonitrile + D-Glucose (R02558, EC 3.2.1.21). Catalysed by beta-glucosidase: LPW13_09450, LPW13_12605, LPW13_12810, LPW13_13060.
* Amygdalin => Prunasin. Prunasin + D-Glucose <=> Amygdalin + H2O (R02985, EC 3.2.1.21). Catalysed by beta-glucosidase: LPW13_09450, LPW13_12605, LPW13_12810, LPW13_13060.
* Lotaustralin => (2R)-2-Hydroxy-2-methylbutanenitrile. Lotaustralin + H2O <=> (2R)-2-Hydroxy-2-methylbutanenitrile + beta-D-Glucose (R10039, EC 3.2.1.21). Catalysed by beta-glucosidase: LPW13_09450, LPW13_12605, LPW13_12810, LPW13_13060.
* Linamarin => Acetone cyanohydrin. Linamarin + H2O <=> Acetone cyanohydrin + beta-D-Glucose (R10040, EC 3.2.1.21). Catalysed by beta-glucosidase: LPW13_09450, LPW13_12605, LPW13_12810, LPW13_13060.

Name of this pathway: Cyanoamino acid metabolism - Microbulbifer celer
KEGG pathway mcel00460
Class: Metabolism > Metabolism of other amino acids
